# C.cajan_06252 targets

Organism: Cajanus cajan
Source: PlantRegMap
Method: promoter motif matches that lie in conserved elements or pass the FunTFBS conservation filter

Targets with a functional binding site (FunTFBS) (10):
C.cajan_18872 C.cajan_05975 C.cajan_08369 C.cajan_38778 C.cajan_35302 C.cajan_35424 C.cajan_07521 C.cajan_19562 C.cajan_11502 C.cajan_07216

Targets with a motif in a conserved element (144):
C.cajan_06744, C.cajan_39023, C.cajan_24012, C.cajan_02025, C.cajan_04034, C.cajan_06260, C.cajan_05258, C.cajan_34370, C.cajan_17061, C.cajan_07816, C.cajan_12773, C.cajan_04033, C.cajan_07605, C.cajan_21594, C.cajan_04024, C.cajan_04021, C.cajan_05963, C.cajan_10754, C.cajan_20164, C.cajan_20601, C.cajan_14474, C.cajan_13059, C.cajan_13489, C.cajan_26894, C.cajan_29889,
C.cajan_39914, C.cajan_15639, C.cajan_41798, C.cajan_22412, C.cajan_10877, C.cajan_18183, C.cajan_05998, C.cajan_05599, C.cajan_09345, C.cajan_26924, C.cajan_12291, C.cajan_10367, C.cajan_43787, C.cajan_28196, C.cajan_21707, C.cajan_18186, C.cajan_12815, C.cajan_33540, C.cajan_44387, C.cajan_22842, C.cajan_21928, C.cajan_07811, C.cajan_41645, C.cajan_25963, C.cajan_41571,
C.cajan_34194, C.cajan_19165, C.cajan_19883, C.cajan_07288, C.cajan_19451, C.cajan_07469, C.cajan_01014, C.cajan_08204, C.cajan_21436, C.cajan_07115, C.cajan_35108, C.cajan_12898, C.cajan_18851, C.cajan_36956, C.cajan_22788, C.cajan_17916, C.cajan_18241, C.cajan_01032, C.cajan_30080, C.cajan_12482, C.cajan_06187, C.cajan_04464, C.cajan_22477, C.cajan_18185, C.cajan_25703,
C.cajan_35351, C.cajan_09702, C.cajan_02335, C.cajan_32087, C.cajan_39017, C.cajan_10879, C.cajan_33408, C.cajan_25132, C.cajan_02869, C.cajan_25211, C.cajan_08089, C.cajan_22737, C.cajan_35881, C.cajan_03977, C.cajan_02238, C.cajan_13484, C.cajan_10782, C.cajan_41602, C.cajan_19412, C.cajan_01354, C.cajan_01516, C.cajan_38201, C.cajan_18986, C.cajan_43790, C.cajan_28646,
C.cajan_08661, C.cajan_22267, C.cajan_23543, C.cajan_30008, C.cajan_11597, C.cajan_43592, C.cajan_05762, C.cajan_30812, C.cajan_23174, C.cajan_39344, C.cajan_09242, C.cajan_08319, C.cajan_11644, C.cajan_25863, C.cajan_04764, C.cajan_20103, C.cajan_22268, C.cajan_02919, C.cajan_05766, C.cajan_17017, C.cajan_00520, C.cajan_29488, C.cajan_29308, C.cajan_10368, C.cajan_30163,
C.cajan_11567, C.cajan_02055, C.cajan_05555, C.cajan_02672, C.cajan_27974, C.cajan_45968, C.cajan_10162, C.cajan_39595, C.cajan_04395, C.cajan_43607, C.cajan_08873, C.cajan_32745, C.cajan_22028, C.cajan_03191, C.cajan_10948, C.cajan_39150, C.cajan_07781, C.cajan_39855, C.cajan_34064
